One subsystem of EMBL GEMs Sphingomonas rubra CGMCC 1 9113, a genome-scale metabolic model of Sphingomonas rubra CGMCC 1 9113: 8 reactions and 6 genes.
The model file names no subsystems; reactions are grouped by the subsystem or pathway that their identifiers have in BiGG, VMH, KEGG or MetaCyc, so a group may be only a fragment of its pathway.

reaction | equation | compartment | EC | gene rule | PMID
Acetyl-CoA synthetase | Acetate + ATP + CoA → Acetyl-CoA + AMP + Diphosphate | cytosol | 6.2.1.1 | WP_093329881.1 | -
Alcohol dehydrogenase (ethanol) | Ethanol + NAD+ ⇌ Acetaldehyde + H+ + NADH | cytosol | 1.1.1.71 | WP_093331396.1 or WP_093332545.1 or WP_093333805.1 | -
Aldose reductase (acetol) | Acetol + H+ + NADPH → (S)-Propane-1,2-diol + NADP+ | cytosol | - | - | -
Lactate racemase | L-Lactate ⇌ D-Lactate | cytosol | 5.1.2.1 | - | -
D-lactate dehydrogenase | D-Lactate + NAD+ ⇌ H+ + NADH + Pyruvate | cytosol | 1.1.1.28 | - | -
Pyruvate Oxidase (2) | H+ + H2O + 1.5 O2 + Phosphate + Pyruvate → Acetyl phosphate + CO2 + 2 Hydrogen peroxide | cytosol | - | - | -
D-Lactaldehyde NAD+ oxidoreductase (glutathione-formylating) | Reduced glutathione + D-Lactaldehyde + NAD+ ⇌ H+ + (R)-S-Lactoylglutathione + NADH | cytosol | - | WP_093331396.1 or WP_093331893.1 or WP_093332545.1 | -
Oxaloacetate decarboxylase | H+ + Oxaloacetate → CO2 + Pyruvate | cytosol | 4.1.1.3 | WP_093330505.1 | -

Subsystem: Pyruvate metabolism